Pathway: Galactose metabolism - Marivirga tractuosa
KEGG pathway mtt00052
Organism: Marivirga tractuosa (Prokaryotes > Bacteria > Bacteroidota > Marivirga)
Derived from the reference map by orthology, which does not show that the pathway is active here.
Class: Metabolism > Carbohydrate metabolism

Reactions:
UDP-alpha-D-galactose <=> UDP-glucose. UDP-glucose <=> UDP-alpha-D-galactose (R00291, EC 5.1.3.2). Catalysed by UDP-glucose 4-epimerase: Ftrac_3790, Ftrac_1009, Ftrac_1463.
D-Tagatose 6-phosphate <=> D-Tagatose 1,6-bisphosphate. D-Tagatose 6-phosphate + ATP <=> D-Tagatose 1,6-bisphosphate + ADP (R03236, EC 2.7.1.11). Catalysed by 6-phosphofructokinase 1: Ftrac_3083, Ftrac_0899.
D-Tagatose 6-phosphate <=> D-Tagatose 1,6-bisphosphate. CTP + D-Tagatose 6-phosphate <=> CDP + D-Tagatose 1,6-bisphosphate (R03237, EC 2.7.1.11). Catalysed by 6-phosphofructokinase 1: Ftrac_3083, Ftrac_0899.
D-Tagatose 6-phosphate <=> D-Tagatose 1,6-bisphosphate. UTP + D-Tagatose 6-phosphate <=> UDP + D-Tagatose 1,6-bisphosphate (R03238, EC 2.7.1.11). Catalysed by 6-phosphofructokinase 1: Ftrac_3083, Ftrac_0899.
D-Tagatose 6-phosphate <=> D-Tagatose 1,6-bisphosphate. ITP + D-Tagatose 6-phosphate <=> IDP + D-Tagatose 1,6-bisphosphate (R03239, EC 2.7.1.11). Catalysed by 6-phosphofructokinase 1: Ftrac_3083, Ftrac_0899.
alpha-D-Glucose <=> alpha-D-Glucose 6-phosphate. ATP + alpha-D-Glucose <=> ADP + alpha-D-Glucose 6-phosphate (R01786, EC 2.7.1.2). Catalysed by glucokinase: Ftrac_3085.
Sucrose => D-Glucose + D-Fructose. Sucrose + H2O <=> D-Fructose + D-Glucose (R00801, EC 3.2.1.10, 3.2.1.20). Catalysed by oligo-1,6-glucosidase: Ftrac_0139; alpha-glucosidase: Ftrac_0737, Ftrac_3575.
D-Glucose 1-phosphate <=> alpha-D-Glucose 6-phosphate (R00959, EC 5.4.2.2). Catalysed by phosphoglucomutase: Ftrac_0765.
